Organism: Bifidobacterium catulorum. Proteins placed by automatic annotation (unreviewed entries).

Sub-pathway: FAD from FMN
Step 1 of 1: FAD synthase (EC 2.7.7.2); riboflavin kinase (EC 2.7.1.26). Genes: DF200_08600 (A0A2U2MQU9)
  FMN + ATP + H(+) = FAD + diphosphate [RHEA:17237]
  riboflavin + ATP = FMN + ADP + H(+) [RHEA:14357]

Pathway: FAD biosynthesis (cofactor biosynthesis) in Bifidobacterium catulorum.
